EMBL GEMs Roseovarius azorensis DSM 100674: Methylglyoxal Metabolism
Organism: Roseovarius azorensis DSM 100674
5 reactions and 6 genes.
The model file names no subsystems; reactions are grouped by the subsystem or pathway that their identifiers have in BiGG, VMH, KEGG or MetaCyc, so a group may be only a fragment of its pathway.

reaction | equation | compartment | EC | gene rule | PMID
Lacaldehyde reductase (R-propane-1,2-diol forming) | H+ + D-Lactaldehyde + NADH ⇌ (R)-Propane-1,2-diol + NAD+ | cytosol | 1.1.1.77 | WP_093030385.1 | -
Methylglyoxal synthase | Dihydroxyacetone phosphate → Methylglyoxal + Phosphate | cytosol | 4.2.3.3 | none (spontaneous) | -
Aldose reductase (methylglyoxal) | H+ + Methylglyoxal + NADPH → Acetol + NADP+ | cytosol | 1.1.1.- | WP_093034868.1 or WP_093039389.1 | -
Lactoylglutathione lyase | Reduced glutathione + Methylglyoxal → (R)-S-Lactoylglutathione | cytosol | 4.4.1.5 | WP_093031073.1 or WP_093034709.1 | -
Hydroxyacylglutathione hydrolase | H2O + (R)-S-Lactoylglutathione → Reduced glutathione + H+ + D-Lactate | cytosol | 3.1.2.6 | WP_093035771.1 | -